Oxidative phosphorylation in Listeria monocytogenes EGD-e

Class: Energy metabolism. Proteins placed by automatic annotation (unreviewed entries).

Member. Genes: qoxB (Q8YAU9)
  2 a quinol + O2 = 2 a quinone + 2 H2O [RHEA:55376]
